A KEGG organism pathway
Organism: Helicobacter pylori 26695 (Prokaryotes > Bacteria > Campylobacterota > Helicobacter)
Derived from the reference map by orthology, which does not show that the pathway is active here.

Genes
* C694_03015: endonuclease III [K10773; EC 3.2.2.-, 4.2.99.18]
* C694_06950: uracil-DNA glycosylase [K03648; EC 3.2.2.27]
* C694_00700: DNA glycosylase MutY [K03575; EC 3.2.2.31]
* C694_03360: hypothetical protein [K21929; EC 3.2.2.27]
* C694_07905: exodeoxyribonuclease III [K01142; EC 3.1.11.2]
* C694_01765: single-stranded-DNA specific exonuclease [K07462; EC 3.1.-.-]
* ligA (C694_03180): NAD-dependent DNA ligase LigA [K01972; EC 6.5.1.2]

The pathway described above: Base excision repair - Helicobacter pylori 26695
KEGG pathway heo03410
Class: Genetic Information Processing > Replication and repair
